Path2Models BMID000000140213: Methane metabolism
Organism: Brucella pinnipedialis (strain NCTC 12890 / BCCN 94-73 / B2/94)
30 reactions and 62 genes.
The model assigns no subsystems; reactions are grouped by the KEGG pathway of their KEGG reaction, so a group may be only a fragment of its pathway. Arrows are two-way because the pipeline did not curate directions.

1. D-fructose-1,6-bisphosphate D-glyceraldehyde-3-phosphate-lyase (glycerone-phosphate-forming) (MNXR2184_i), EC 4.1.2.13
   D-fructofuranose 1,6-bisphosphate(4-) ⇌ D-glyceraldehyde 3-phosphate + glycerone phosphate  (intracellular)
   Genes: BPI_II927 or MetaCyc_GJF0_2382_MONOMER or MetaCyc_GJF0_3167_MONOMER

2. ATP:glycerone phosphotransferase (MNXR1537_i), EC 2.7.1.29
   H(+) + ADP + glycerone phosphate ⇌ ATP + glycerone  (intracellular)
   Genes: BPI_I1682 or BPI_I1683 or BPI_I1684 or BPI_I1685 or MetaCyc_GJF0_1680_MONOMER or MetaCyc_GJF0_1681_MONOMER or MetaCyc_GJF0_1682_MONOMER or MetaCyc_GJF0_1683_MONOMER

3. D-Fructose-1,6-bisphosphate 1-phosphohydrolase (MNXR39683_i), EC 3.1.3.11
   H2O + D-fructofuranose 1,6-bisphosphate(4-) ⇌ beta-D-fructofuranose 6-phosphate(2-) + phosphate  (intracellular)
   Genes: BPI_I1325 or BPI_II928 or MetaCyc_GJF0_3168_MONOMER or MetaCyc_GJF0_1323_MONOMER

4. ATP:D-fructose-6-phosphate 1-phosphotransferase (MNXR39694_i), EC 2.7.1.11
   H(+) + D-fructofuranose 1,6-bisphosphate(4-) + ADP ⇌ ATP + beta-D-fructofuranose 6-phosphate(2-)  (intracellular)
   Genes: BPI_I1325 or BPI_II928

5. (S)-malate:NAD+ oxidoreductase (MNXR3464_i), EC 1.1.1.299, 1.1.1.37, 1.1.1.38
   H(+) + NADH(2-) + oxaloacetate ⇌ NAD(+) + (S)-malate  (intracellular)
   Genes: BPI_I1986 or MetaCyc_GJF0_1984_MONOMER

6. (S)-Malate:CoA ligase (ADP-forming) (MNXR9750_i), EC 6.2.1.9
   CoA + ATP + (S)-malate ⇌ (S)-malyl-CoA + ADP + phosphate  (intracellular)
   Genes: MetaCyc_GJF0_1983_MONOMER

7. (3S)-3-carboxy-3-hydroxypropanoyl-CoA glyoxylate-lyase (acetyl-CoA-forming) (MNXR7109_i), EC 4.1.3.24
   acetyl-CoA(4-) + glyoxylate ⇌ (S)-malyl-CoA  (intracellular)
   Genes: MetaCyc_GJF0_3177_MONOMER

8. 3-Phospho-D-glycerate:NAD+ 2-oxidoreductase (MNXR4184_i), EC 1.1.1.95
   H(+) + NADH(2-) + 3-phospho-hydroxypyruvate ⇌ 3-phospho-D-glycerate + NAD(+)  (intracellular)
   Genes: BPI_I1747 or BPI_II435 or MetaCyc_GJF0_2675_MONOMER or MetaCyc_GJF0_1745_MONOMER

9. 2-Phospho-D-glycerate 2,3-phosphomutase (MNXR4195_i), EC 5.4.2.1, 5.4.2.4
   3-phospho-D-glycerate ⇌ 2-phospho-D-glycerate  (intracellular)
   Genes: BPI_I452 or BPI_II1108 or MetaCyc_GJF0_451_MONOMER or MetaCyc_GJF0_3348_MONOMER

10. 2-phospho-D-glycerate hydro-lyase (phosphoenolpyruvate-forming) (MNXR1898_i), EC 4.2.1.11
   H2O + phosphoenolpyruvate ⇌ 2-phospho-D-glycerate  (intracellular)
   Genes: BPI_I1179 or MetaCyc_GJF0_1177_MONOMER

11. ATP:(R)-glycerate 2-phosphotransferase (MNXR2757_i), EC 2.7.1.165, 2.7.1.31
   H(+) + 2-phospho-D-glycerate + ADP ⇌ D-glycerate + ATP  (intracellular)
   Genes: MetaCyc_GJF0_388_MONOMER

12. D-Glycerate:NAD+ 2-oxidoreductase (MNXR2769_i), EC 1.1.1.26, 1.1.1.29, 1.1.1.79, 1.1.1.81
   H(+) + NADH(2-) + 3-hydroxypyruvate ⇌ D-glycerate + NAD(+)  (intracellular)
   Genes: BPI_I389 or BPI_I5 or MetaCyc_GJF0_3278_MONOMER

13. S-(hydroxymethyl)glutathione dehydrogenase (MNXR2062_i), EC 1.-.-.-, 1.1.1.284
   H(+) + NADH(2-) + S-formylglutathionate(1-) ⇌ S-(hydroxymethyl)glutathione(1-) + NAD(+)  (intracellular)
   Genes: BPI_I131

14. S-(hydroxymethyl)glutathione synthase (MNXR2064_i), EC 4.4.1.22
   formaldehyde + glutathione ⇌ S-(hydroxymethyl)glutathione(1-)  (intracellular)

15. methanol:NAD+ oxidoreductase (MNXR640_i), EC 1.1.1.244
   H(+) + NADH(2-) + formaldehyde ⇌ methanol + NAD(+)  (intracellular)
   Genes: BPI_II353

16. Methanol:oxygen oxidereductase (MNXR10335_i), EC 1.1.3.13
   hydrogen peroxide + formaldehyde ⇌ methanol + dioxygen  (intracellular)
   Genes: BPI_II353

17. methanol:ferricytochrome-c oxidoreductase (MNXR14745_i), EC 1.1.2.7
   2 H(+) + 2 ferrocytochrome c + formaldehyde ⇌ methanol + 2 ferricytochrome c  (intracellular)
   Genes: BPI_II353

18. 3-Phosphoserine:2-oxoglutarate aminotransferase (MNXR32268_i), EC 2.6.1.52
   2-oxoglutarate + O-phospho-L-serine ⇌ 3-phospho-hydroxypyruvate + L-glutamate  (intracellular)
   Genes: BPI_I1748 or MetaCyc_GJF0_1746_MONOMER

19. O-phospho-L-serine phosphohydrolase (MNXR4486_i), EC 3.1.3.2, 3.1.3.26, 3.1.3.3, 3.1.3.8
   H2O + O-phospho-L-serine ⇌ L-serine + phosphate  (intracellular)
   Genes: BPI_I1442 or MetaCyc_GJF0_1440_MONOMER

20. 5,10-Methylenetetrahydrofolate:glycine hydroxymethyltransferase (MNXR2619_i), EC 2.1.2.1
   (6R)-5,10-methylenetetrahydrofolate + H2O + glycine ⇌ L-serine + (6S)-5,6,7,8-tetrahydrofolate  (intracellular)
   Genes: BPI_I801 or BPI_II780 or MetaCyc_GJF0_798_MONOMER

21. 5,10-methylenetetrahydromethanopterin:glycine hydroxymethyltransferase (MNXR18595_i), EC 2.1.2.-, 2.1.2.1
   H2O + glycine + 5,10-methylenetetrahydromethanopterin(3-) ⇌ L-serine + 5,6,7,8-tetrahydromethanopterin(3-)  (intracellular)
   Genes: BPI_I801

22. L-Serine:glyoxylate aminotransferase (MNXR5465_i), EC 2.6.1.45
   L-serine + glyoxylate ⇌ glycine + 3-hydroxypyruvate  (intracellular)
   Genes: BPI_I801

23. ATP:acetate phosphotransferase (MNXR390_i), EC 2.7.2.1, 2.7.2.15
   acetyl phosphate(2-) + ADP ⇌ acetate + ATP  (intracellular)
   Genes: BPI_II366 or MetaCyc_GJF0_2606_MONOMER

24. Acetate:CoA ligase (AMP-forming) (MNXR453_i), EC 6.2.1.1
   diphosphate(3-) + AMP + acetyl-CoA(4-) ⇌ CoA + acetate + ATP  (intracellular)
   Genes: BPI_I1867 or BPI_II432 or MetaCyc_GJF0_2672_MONOMER or MetaCyc_GJF0_1865_MONOMER

25. S-Formylglutathione hydrolase (MNXR4826_i), EC 3.1.2.12
   H2O + S-formylglutathionate(1-) ⇌ H(+) + formate + glutathione  (intracellular)
   Genes: BPI_I128 or MetaCyc_GJF0_128_MONOMER

26. formate:NADP+ oxidoreductase (MNXR6148_i), EC 1.2.1.2, 1.2.1.43
   formate + NADP(+) ⇌ CO(2) + NADPH  (intracellular)
   Genes: MetaCyc_GJF0_317_MONOMER

27. pyruvate:ferredoxin 2-oxidoreductase (CoA-acetylating) (MNXR56605_i), EC 1.2.7.-, 1.2.7.1
   H(+) + CO(2) + reduced ferredoxin + acetyl-CoA(4-) ⇌ CoA + oxidized ferredoxin + pyruvate  (intracellular)
   Genes: BPI_I1173 or BPI_I1174 or BPI_I1175 or BPI_I1176 or BPI_I1977 or BPI_II1140 or BPI_II33 or BPI_II508

28. ATP:pyruvate,water phosphotransferase (MNXR4414_i), EC 2.7.9.2
   H2O + pyruvate + ATP ⇌ 2 H(+) + AMP + phosphoenolpyruvate + phosphate  (intracellular)
   Genes: MetaCyc_GJF0_528_MONOMER

29. phosphate:oxaloacetate carboxy-lyase (adding phosphate;phosphoenolpyruvate-forming) (MNXR4381_i), EC 4.1.1.31
   H(+) + oxaloacetate + phosphate ⇌ CO(2) + H2O + phosphoenolpyruvate  (intracellular)
   Genes: BPI_I2147

30. acetyl-CoA:phosphate acetyltransferase (MNXR4502_i), EC 2.3.1.8
   CoA + acetyl phosphate(2-) ⇌ acetyl-CoA(4-) + phosphate  (intracellular)
   Genes: MetaCyc_GJF0_1056_MONOMER